Organism: Streptococcus ovuberis. Proteins placed by automatic annotation (unreviewed entries).

Sub-pathway: S-methyl-5-thio-alpha-D-ribose 1-phosphate from S-methyl-5'-thioadenosine (hydrolase route)
Step 1 of 2: adenosylhomocysteine nucleosidase (EC 3.2.2.9). Genes: HF992_02085 (A0A7X6RZY6)
  5'-deoxyadenosine + H2O = 5-deoxy-D-ribose + adenine [RHEA:29859]

Pathway: L-methionine biosynthesis via salvage pathway (amino-acid biosynthesis) in Streptococcus ovuberis.
